Regulon: Brast03G237900 targets
Species: Brachypodium stacei
Database: PlantRegMap
Method: promoter motif matches that lie in conserved elements or pass the FunTFBS conservation filter

Targets with a functional binding site (FunTFBS) (5):
Brast08G239000, Brast09G001500, Brast05G023600, Brast01G322800, Brast08G103400

Targets with a motif in a conserved element (5):
Brast01G309700 Brast03G174300 Brast04G101000 Brast07G097500 Brast10G180700
